Oxidative Phosphorylation in Runella zeae DSM 19591
Subsystem of EMBL GEMs Runella zeae DSM 19591, a genome-scale metabolic model of Runella zeae DSM 19591. It holds 13 reactions and 20 genes.
The model file names no subsystems; reactions are grouped by the subsystem or pathway that their identifiers have in BiGG, VMH, KEGG or MetaCyc, so a group may be only a fragment of its pathway.

reaction | equation | compartment | EC | gene rule | PMID
Calcium transport via ABC system | ATP [cytosol] + H2O [cytosol] + Calcium [extracellular space] => ADP [cytosol] + Calcium [cytosol] + H+ [cytosol] + Phosphate [cytosol] | several | 3.6.3.8 | WP_028667131.1 | -
Glucose dehydrogenase (ubiquinone-8 as acceptor) | Ubiquinone-8 [cytosol] + D-Glucose [extracellular space] + H2O [extracellular space] => Ubiquinol-8 [cytosol] + D-Gluconate [extracellular space] + H+ [extracellular space] | several | - | WP_028666554.1 | -
Glucose dehydrogenase (ubiquinone-8 as acceptor) (periplasm) | Ubiquinone-8 [cytosol] + D-Glucose [periplasm] + H2O [periplasm] => Ubiquinol-8 [cytosol] + D-Gluconate [periplasm] + H+ [periplasm] | several | - | WP_028666554.1 or WP_028666555.1 or WP_028669017.1 | -
L-Lactate dehydrogenase (ubiquinone) | L-Lactate + Ubiquinone-8 => Pyruvate + Ubiquinol-8 | cytosol | 1.1.2.3 | WP_028668621.1 and WP_028668622.1 and WP_051211295.1 | -
L-Lactate dehydrogenase (menaquinone) | L-Lactate + Menaquinone 8 => Menaquinol 8 + Pyruvate | cytosol | 1.1.2.3 | WP_028668621.1 and WP_028668622.1 and WP_051211295.1 | -
NADH dehydrogenase (menaquinone-8 & 0 protons) | H+ + Menaquinone 8 + NADH => Menaquinol 8 + NAD+ | cytosol | - | WP_028668907.1 | -
NADH dehydrogenase (ubiquinone-8 ) | H+ + NADH + Ubiquinone-8 => NAD+ + Ubiquinol-8 | cytosol | - | WP_028667425.1 or WP_028668907.1 | -
NADPH Quinone Reductase (Ubiquinone-8) | H+ + NADPH + Ubiquinone-8 => NADP+ + Ubiquinol-8 | cytosol | - | WP_028664079.1 | -
NAD transhydrogenase | NAD+ + NADPH => NADH + NADP+ | cytosol | 1.6.1.3 | WP_028664588.1 and WP_028664589.1 and WP_028664590.1 | -
QRr | H+ + NADPH + Ubiquinone => NADP+ + Ubiquinol | cytosol | - | WP_028667526.1 | -
Thioredoxin reductase (NADPH) | H+ + NADPH + Oxidized thioredoxin => NADP+ + Reduced thioredoxin | cytosol | 1.8.1.9 | WP_028664631.1 or WP_028665788.1 or WP_028665819.1 or WP_028667982.1 or WP_051210959.1 or (WP_028665788.1 and WP_028668808.1) or (WP_028665788.1 and WP_051210959.1) | -
Dimethyl sulfoxide reductase (Demethylmenaquinol 8) | 2-Demethylmenaquinol 8 [cytosol] + Dimethyl sulfoxide [extracellular space] => 2-Demethylmenaquinone 8 [cytosol] + Dimethyl sulfide [extracellular space] + H2O [extracellular space] | several | - | - | -
NADH dehydrogenase (demethylmenaquinone-8 & 0 protons) | 2-Demethylmenaquinone 8 + H+ + NADH => 2-Demethylmenaquinol 8 + NAD+ | cytosol | - | WP_028668907.1 | -